Urate degradation in Agromyces ramosus

Class: Purine metabolism. Proteins placed by automatic annotation (unreviewed entries).

Sub-pathway: (S)-allantoin from urate
Step 1 of 3: factor independent urate hydroxylase (EC 1.7.3.3). Genes: EV187_0524 (A0A4Q7MJR1)
  urate + O2 + H2O = 5-hydroxyisourate + H2O2 [RHEA:21368]
